Inositol phosphate metabolism in unclassified Blautia (metagenomic species pangenome msp_0309)
Subsystem of Gut microbiome atlas model msp_0309, a genome-scale metabolic model of unclassified Blautia (metagenomic species pangenome msp_0309). It holds 6 reactions.
The model file names no subsystems; reactions are grouped by the subsystem or pathway that their identifiers have in BiGG, VMH, KEGG or MetaCyc, so a group may be only a fragment of its pathway.

1. myo-Inositol 1-phosphate phosphahydrolase (rxn00881), EC 3.1.3.25
   H2O + Inositol 1-phosphate → Phosphate + H+ + L-Inositol  (cytosol)

2. myo-Inositol 4-phosphate phosphahydrolase (rxn00882), EC 3.1.3.25
   H2O + Inositol 4-phosphate → Phosphate + H+ + L-Inositol  (cytosol)

3. 2,4,6/3,5-Pentahydroxycyclohexanone hydro-lyase (rxn02007), EC 4.2.1.44
   2-Inosose → H2O + DKDI  (cytosol)

4. rxn12147, EC 3.7.1.-, 3.7.1.22
   H2O + DKDI → H+ + 5-Deoxy glucuronic acid  (cytosol)

5. rxn12146, EC 5.3.1.-
   5-Deoxy glucuronic acid ⇌ DKH  (cytosol)

6. ATP:5-dehydro-2-deoxy-D-gluconate 6-phosphotransferase (rxn03023), EC 2.7.1.92
   ATP + 5-Dehydro-2-deoxy-D-gluconate → ADP + DKHP  (cytosol)